Fructose and mannose metabolism in Sulfitobacter guttiformis KCTC 32187
Subsystem of EMBL GEMs Sulfitobacter guttiformis KCTC 32187, a genome-scale metabolic model of Sulfitobacter guttiformis KCTC 32187. It holds 3 reactions and 2 genes.
The model file names no subsystems; reactions are grouped by the subsystem or pathway that their identifiers have in BiGG, VMH, KEGG or MetaCyc, so a group may be only a fragment of its pathway.

- D-Fructose 1-phosphate <=> Dihydroxyacetone phosphate + D-Glyceraldehyde in the cytosol. D Fructose 1 phosphate D glyceraldehyde 3 phosphate lyase (EC 4.1.2.13), no gene assigned.
- GTP + H+ + D-Mannose 1-phosphate => GDP-D-mannose + Diphosphate in the cytosol. Mannose 1 phosphate guanylyltransferase (EC 2.7.7.13), encoded by WP_025063972.1.
- NAD+ + D-Sorbitol => D-Fructose + H+ + NADH in the cytosol. D sorbitol dehydrogenase  D fructose producing (EC 1.1.1.15), encoded by WP_025062749.1.

Genes: WP_025063972.1, WP_025062749.1